Dopamine biosynthesis in Chanos chanos

Class: Catecholamine biosynthesis. Proteins placed by automatic annotation (unreviewed entries).

Sub-pathway: dopamine from L-tyrosine
Step 1 of 2: tyrosine 3-monooxygenase (EC 1.14.16.2). Genes: th2 (A0A6J2UXR6), th (A0A6J2WQE9)
  (6R)-L-erythro-5,6,7,8-tetrahydrobiopterin + L-tyrosine + O2 = (4aS,6R)-4a-hydroxy-L-erythro-5,6,7,8-tetrahydrobiopterin + L-dopa [RHEA:18201]
